Thiamine metabolism - Sinirhodobacter sp. HNIBRBA609
KEGG pathway sinr00730
Organism: Sinirhodobacter sp. HNIBRBA609 (Prokaryotes > Bacteria > Alphaproteobacteria > Paenirhodobacter)
Derived from the reference map by orthology, which does not show that the pathway is active here.
Class: Metabolism > Metabolism of cofactors and vitamins

Thiamine biosynthesis, prokaryotes, AIR (+ DXP/glycine) => TMP/TPP (module M00895, partly present)
(1) Sulfur-carrier protein => Adenylyl-[sulfur-carrier protein]. Reaction R07459. No gene is listed for this step.
(2) Adenylyl-[sulfur-carrier protein] => Thiocarboxy-[sulfur-carrier protein]. Reaction R07461. No gene is listed for this step.
(3) New starting compound: Glycine => Iminoglycine. Glycine + Oxygen <=> Iminoglycine + Hydrogen peroxide (R07463, EC 1.4.3.19). Catalysed by glycine oxidase: O5O51_01390, thiO (O5O51_07200).
(4) 1-Deoxy-D-xylulose 5-phosphate + Iminoglycine + Thiocarboxy-[sulfur-carrier protein] => 2-[(2R,5Z)-2-Carboxy-4-methylthiazol-5(2H)-ylidene]ethyl phosphate. 1-Deoxy-D-xylulose 5-phosphate + Iminoglycine + Thiocarboxy-[sulfur-carrier protein] <=> 2-[(2R,5Z)-2-Carboxy-4-methylthiazol-5(2H)-ylidene]ethyl phosphate + Sulfur-carrier protein + 2 H2O (R10247, EC 2.8.1.10). Catalysed by thiazole synthase: O5O51_07190.
(5) 2-[(2R,5Z)-2-Carboxy-4-methylthiazol-5(2H)-ylidene]ethyl phosphate => 2-(2-Carboxy-4-methylthiazol-5-yl)ethyl phosphate. Reaction R09977. No gene is listed for this step.
(6) New starting compound: Aminoimidazole ribotide => 4-Amino-2-methyl-5-(phosphooxymethyl)pyrimidine. Aminoimidazole ribotide + S-Adenosyl-L-methionine <=> 4-Amino-2-methyl-5-(phosphooxymethyl)pyrimidine + 5'-Deoxyadenosine + L-Methionine + Formate + CO (R03472, EC 4.1.99.17). Catalysed by phosphomethylpyrimidine synthase: thiC (O5O51_07205).
(7) 4-Amino-2-methyl-5-(phosphooxymethyl)pyrimidine => 4-Amino-5-hydroxymethyl-2-methylpyrimidine diphosphate. ATP + 4-Amino-2-methyl-5-(phosphooxymethyl)pyrimidine <=> ADP + 4-Amino-5-hydroxymethyl-2-methylpyrimidine diphosphate (R04509, EC 2.7.4.7). Catalysed by hydroxymethylpyrimidine/phosphomethylpyrimidine kinase: O5O51_07175.
(8) 4-Amino-5-hydroxymethyl-2-methylpyrimidine diphosphate + 2-(2-Carboxy-4-methylthiazol-5-yl)ethyl phosphate => Thiamin monophosphate. 4-Amino-5-hydroxymethyl-2-methylpyrimidine diphosphate + 2-(2-Carboxy-4-methylthiazol-5-yl)ethyl phosphate <=> Thiamin monophosphate + Diphosphate + CO2 (R10712, EC 2.5.1.3). Catalysed by thiamine-phosphate pyrophosphorylase: O5O51_07185, O5O51_08570.
(9) Thiamin monophosphate => Thiamin diphosphate. Reaction R00617. No gene is listed for this step.

Thiamine salvage pathway, HMP/HET => TMP (module M00899, partly present)
(1) 5-(2-Hydroxyethyl)-4-methylthiazole => 4-Methyl-5-(2-phosphooxyethyl)thiazole. Reaction R04448. No gene is listed for this step.
(2) New starting compound: 4-Amino-5-hydroxymethyl-2-methylpyrimidine => 4-Amino-2-methyl-5-(phosphooxymethyl)pyrimidine. ATP + 4-Amino-5-hydroxymethyl-2-methylpyrimidine <=> ADP + 4-Amino-2-methyl-5-(phosphooxymethyl)pyrimidine (R03471, EC 2.7.1.49). Catalysed by hydroxymethylpyrimidine/phosphomethylpyrimidine kinase: O5O51_07175.
(3) 4-Amino-2-methyl-5-(phosphooxymethyl)pyrimidine => 4-Amino-5-hydroxymethyl-2-methylpyrimidine diphosphate. Reaction R04509 (O5O51_07175), as in step 7 of module M00895.
(4) 4-Amino-5-hydroxymethyl-2-methylpyrimidine diphosphate + 4-Methyl-5-(2-phosphooxyethyl)thiazole => Thiamin monophosphate. 4-Amino-5-hydroxymethyl-2-methylpyrimidine diphosphate + 4-Methyl-5-(2-phosphooxyethyl)thiazole <=> Diphosphate + Thiamin monophosphate (R03223, EC 2.5.1.3). Catalysed by thiamine-phosphate pyrophosphorylase: O5O51_07185, O5O51_08570.

Further reactions
* Thiamine => Thiamin diphosphate. ATP + Thiamine <=> AMP + Thiamin diphosphate (R00619, EC 2.7.6.2). Catalysed by thiamine pyrophosphokinase: O5O51_04320.
* Thiamin diphosphate => Thiamin triphosphate. Thiamin diphosphate + ADP <=> Thiamin triphosphate + AMP (R11319, EC 2.7.4.3). Catalysed by adenylate kinase: O5O51_02875, O5O51_03815.
* D-Glyceraldehyde 3-phosphate + Pyruvate => 1-Deoxy-D-xylulose 5-phosphate. Pyruvate + D-Glyceraldehyde 3-phosphate <=> 1-Deoxy-D-xylulose 5-phosphate + CO2 (R05636, EC 2.2.1.7). Catalysed by 1-deoxy-D-xylulose-5-phosphate synthase: dxs (O5O51_13550).
* [Enzyme]-cysteine + L-Cysteine => [Enzyme]-S-sulfanylcysteine. [Enzyme]-cysteine + L-Cysteine <=> [Enzyme]-S-sulfanylcysteine + L-Alanine (R07460, EC 2.8.1.7). Catalysed by cysteine desulfurase: O5O51_07925.
